Peptidoglycan biosynthesis - Bacillus infantis
KEGG pathway bif00550
Organism: Bacillus infantis (Prokaryotes > Bacteria > Bacilli > Bacillus)
The steps and any description are KEGG's general ones. This genome's genes are matched to them by orthology.
Class: Metabolism > Glycan biosynthesis and metabolism

## Reactions
UDP-N-acetyl-alpha-D-glucosamine => UDP-N-acetyl-3-(1-carboxyvinyl)-D-glucosamine. Phosphoenolpyruvate + UDP-N-acetyl-alpha-D-glucosamine <=> UDP-N-acetyl-3-(1-carboxyvinyl)-D-glucosamine + Orthophosphate (R00660, EC 2.5.1.7). Catalysed by UDP-N-acetylglucosamine 1-carboxyvinyltransferase: N288_23880, N288_23615.
UDP-N-acetyl-3-(1-carboxyvinyl)-D-glucosamine => UDP-N-acetylmuramate. UDP-N-acetylmuramate + NAD+ <=> UDP-N-acetyl-3-(1-carboxyvinyl)-D-glucosamine + NADH + H+ (R03191, EC 1.3.1.98). Catalysed by UDP-N-acetylmuramate dehydrogenase: murB (N288_13565), N288_09210.
UDP-N-acetylmuramate => UDP-N-acetylmuramoyl-L-alanine. ATP + UDP-N-acetylmuramate + L-Alanine <=> ADP + Orthophosphate + UDP-N-acetylmuramoyl-L-alanine (R03193, EC 6.3.2.8). Catalysed by UDP-N-acetylmuramate--alanine ligase: N288_19955.
UDP-N-acetylmuramoyl-L-alanine => UDP-N-acetylmuramoyl-L-alanyl-D-glutamate. ATP + UDP-N-acetylmuramoyl-L-alanine + D-Glutamate <=> ADP + Orthophosphate + UDP-N-acetylmuramoyl-L-alanyl-D-glutamate (R02783, EC 6.3.2.9). Catalysed by UDP-N-acetylmuramoylalanine--D-glutamate ligase: murD (N288_09190).
UDP-N-acetylmuramoyl-L-alanyl-gamma-D-glutamyl-L-lysine + D-Alanyl-D-alanine => UDPMurNAc(oyl-L-Ala-D-gamma-Glu-L-Lys-D-Ala-D-Ala). ATP + UDP-N-acetylmuramoyl-L-alanyl-gamma-D-glutamyl-L-lysine + D-Alanyl-D-alanine <=> ADP + Orthophosphate + UDPMurNAc(oyl-L-Ala-D-gamma-Glu-L-Lys-D-Ala-D-Ala) (R04573, EC 6.3.2.10). Catalysed by UDP-N-acetylmuramoyl-tripeptide--D-alanyl-D-alanine ligase: N288_01435.
UDPMurNAc(oyl-L-Ala-D-gamma-Glu-L-Lys-D-Ala-D-Ala) + di-trans,poly-cis-Undecaprenyl phosphate => MurAc(oyl-L-Ala-D-gamma-Glu-L-Lys-D-Ala-D-Ala)-diphospho-undecaprenol. UDPMurNAc(oyl-L-Ala-D-gamma-Glu-L-Lys-D-Ala-D-Ala) + di-trans,poly-cis-Undecaprenyl phosphate <=> UMP + MurAc(oyl-L-Ala-D-gamma-Glu-L-Lys-D-Ala-D-Ala)-diphospho-undecaprenol (R05629, EC 2.7.8.13). Catalysed by phospho-N-acetylmuramoyl-pentapeptide-transferase: N288_09185.
MurAc(oyl-L-Ala-D-gamma-Glu-L-Lys-D-Ala-D-Ala)-diphospho-undecaprenol => Undecaprenyl-diphospho-N-acetylmuramoyl-(N-acetylglucosamine)-L-alanyl-gamma-D-glutamyl-L-lysyl-D-alanyl-D-alanine. MurAc(oyl-L-Ala-D-gamma-Glu-L-Lys-D-Ala-D-Ala)-diphospho-undecaprenol + UDP-N-acetyl-alpha-D-glucosamine <=> Undecaprenyl-diphospho-N-acetylmuramoyl-(N-acetylglucosamine)-L-alanyl-gamma-D-glutamyl-L-lysyl-D-alanyl-D-alanine + UDP (R05662, EC 2.4.1.227). Catalysed by UDP-N-acetylglucosamine--N-acetylmuramyl-(pentapeptide) pyrophosphoryl-undecaprenol N-acetylglucosamine transferase: N288_09205, N288_12055.
UDP-N-acetylmuramoyl-L-alanyl-D-glutamate => UDP-N-acetylmuramoyl-L-alanyl-gamma-D-glutamyl-meso-2,6-diaminopimelate. ATP + UDP-N-acetylmuramoyl-L-alanyl-D-glutamate + meso-2,6-Diaminoheptanedioate <=> ADP + Orthophosphate + UDP-N-acetylmuramoyl-L-alanyl-gamma-D-glutamyl-meso-2,6-diaminopimelate (R02788, EC 6.3.2.13). Catalysed by UDP-N-acetylmuramoyl-L-alanyl-D-glutamate--2,6-diaminopimelate ligase: N288_09175, N288_24335.
UDP-N-acetylmuramoyl-L-alanyl-gamma-D-glutamyl-meso-2,6-diaminopimelate + D-Alanyl-D-alanine => UDP-N-acetylmuramoyl-L-alanyl-D-glutamyl-6-carboxy-L-lysyl-D-alanyl-D-alanine. ATP + UDP-N-acetylmuramoyl-L-alanyl-gamma-D-glutamyl-meso-2,6-diaminopimelate + D-Alanyl-D-alanine <=> ADP + Orthophosphate + UDP-N-acetylmuramoyl-L-alanyl-D-glutamyl-6-carboxy-L-lysyl-D-alanyl-D-alanine (R04617, EC 6.3.2.10). Catalysed by UDP-N-acetylmuramoyl-tripeptide--D-alanyl-D-alanine ligase: N288_01435.
UDP-N-acetylmuramoyl-L-alanyl-D-glutamyl-6-carboxy-L-lysyl-D-alanyl-D-alanine + di-trans,poly-cis-Undecaprenyl phosphate => Undecaprenyl-diphospho-N-acetylmuramoyl-L-alanyl-D-glutamyl-meso-2,6-diaminopimeloyl-D-alanyl-D-alanine. UDP-N-acetylmuramoyl-L-alanyl-D-glutamyl-6-carboxy-L-lysyl-D-alanyl-D-alanine + di-trans,poly-cis-Undecaprenyl phosphate <=> UMP + Undecaprenyl-diphospho-N-acetylmuramoyl-L-alanyl-D-glutamyl-meso-2,6-diaminopimeloyl-D-alanyl-D-alanine (R05630, EC 2.7.8.13). Catalysed by phospho-N-acetylmuramoyl-pentapeptide-transferase: N288_09185.
Undecaprenyl-diphospho-N-acetylmuramoyl-L-alanyl-D-glutamyl-meso-2,6-diaminopimeloyl-D-alanyl-D-alanine => Undecaprenyl-diphospho-N-acetylmuramoyl-(N-acetylglucosamine)-L-alanyl-D-glutamyl-meso-2,6-diaminopimeloyl-D-alanyl-D-alanine. Undecaprenyl-diphospho-N-acetylmuramoyl-L-alanyl-D-glutamyl-meso-2,6-diaminopimeloyl-D-alanyl-D-alanine + UDP-N-acetyl-alpha-D-glucosamine <=> Undecaprenyl-diphospho-N-acetylmuramoyl-(N-acetylglucosamine)-L-alanyl-D-glutamyl-meso-2,6-diaminopimeloyl-D-alanyl-D-alanine + UDP (R05032, EC 2.4.1.227). Catalysed by UDP-N-acetylglucosamine--N-acetylmuramyl-(pentapeptide) pyrophosphoryl-undecaprenol N-acetylglucosamine transferase: N288_09205, N288_12055.
UDP-N-acetyl-3-(1-carboxyvinyl)-D-glucosamine => UDP-N-acetylmuramate. UDP-N-acetylmuramate + NADP+ <=> UDP-N-acetyl-3-(1-carboxyvinyl)-D-glucosamine + NADPH + H+ (R03192, EC 1.3.1.98). Catalysed by UDP-N-acetylmuramate dehydrogenase: murB, N288_09210.
D-Alanine <=> D-Alanyl-D-alanine. ATP + 2 D-Alanine <=> ADP + Orthophosphate + D-Alanyl-D-alanine (R01150, EC 6.3.2.4). Catalysed by D-alanine-D-alanine ligase: ddl (N288_01430).
di-trans,poly-cis-Undecaprenol => di-trans,poly-cis-Undecaprenyl phosphate. ATP + di-trans,poly-cis-Undecaprenol <=> ADP + di-trans,poly-cis-Undecaprenyl phosphate (R05626, EC 2.7.1.66). Catalysed by undecaprenol kinase: N288_18400.
trans,trans-Farnesyl diphosphate => di-trans,poly-cis-Undecaprenyl diphosphate. trans,trans-Farnesyl diphosphate + 8 Isopentenyl diphosphate <=> di-trans,poly-cis-Undecaprenyl diphosphate + 8 Diphosphate (R06447, EC 2.5.1.31). Catalysed by undecaprenyl diphosphate synthase: N288_09880.
di-trans,poly-cis-Undecaprenyl diphosphate => di-trans,poly-cis-Undecaprenyl phosphate. di-trans,poly-cis-Undecaprenyl diphosphate + H2O <=> di-trans,poly-cis-Undecaprenyl phosphate + Orthophosphate (R05627, EC 3.6.1.27). Catalysed by undecaprenyl-diphosphatase: N288_07510, N288_01140, N288_15980; undecaprenyl-diphosphatase: N288_25945.

## Other genes on the map
N288_16835: hypothetical protein [K05366; EC 2.4.99.28, 3.4.16.4]
N288_12105: penicillin-binding protein [K12555; EC 2.4.99.28, 3.4.16.4]
N288_06510: penicillin-binding protein [K12555; EC 2.4.99.28, 3.4.16.4]
N288_20745: penicillin-binding protein 4 [K18770; EC 2.4.99.28, 3.4.16.4]
N288_24000: penicillin-binding protein 2D [K21464; EC 2.4.99.28, 3.4.16.4]
N288_09160: penicillin-binding protein 2B [K08724]
N288_09165: stage V sporulation protein D [K08384]
N288_18215: hypothetical protein [K21465]
N288_13350: hypothetical protein [K21465]
N288_00085: D-alanyl-D-alanine carboxypeptidase [K07258; EC 3.4.16.4]
N288_12310: peptidase S11 [K07258; EC 3.4.16.4]
N288_17440: D-alanyl-D-alanine carboxypeptidase [K07258; EC 3.4.16.4]
N288_17335: D-alanyl-D-alanine carboxypeptidase [K07258; EC 3.4.16.4]
N288_12030: D-alanyl-D-alanine carboxypeptidase [K07259; EC 3.4.16.4, 3.4.21.-]
N288_16105: peptidase M15 [K07260; EC 3.4.17.14]
N288_19880: peptidoglycan glycosyltransferase [K03693]
